L-arginine biosynthesis in Neiella litorisoli

Class: Amino-acid biosynthesis. Proteins placed by automatic annotation (unreviewed entries).

Sub-pathway: N(2)-acetyl-L-ornithine from L-glutamate
Step 1 of 4: amino-acid N-acetyltransferase (EC 2.3.1.1). Genes: argA (IC617_03945, A0A8J6QIH5)
  L-glutamate + acetyl-CoA = N-acetyl-L-glutamate + CoA + H(+) [RHEA:24292]
Step 2 of 4: acetylglutamate kinase (EC 2.7.2.8). Genes: argB (IC617_00605, A0A8J6UPB2)
  N-acetyl-L-glutamate + ATP = N-acetyl-L-glutamyl 5-phosphate + ADP [RHEA:14629]
Step 3 of 4: N-acetyl-gamma-glutamyl-phosphate reductase (EC 1.2.1.38). Genes: argC (IC617_00600, A0A8J6UEP0)
  N-acetyl-L-glutamate 5-semialdehyde + phosphate + NADP(+) = N-acetyl-L-glutamyl 5-phosphate + NADPH + H(+) [RHEA:21588]
Step 4 of 4: acetylornithine transaminase (EC 2.6.1.11). Genes: argD (IC617_00810, A0A8J6QTI0)
  N(2)-acetyl-L-ornithine + 2-oxoglutarate = N-acetyl-L-glutamate 5-semialdehyde + L-glutamate [RHEA:18049]

Sub-pathway: carbamoyl phosphate from bicarbonate
Step 1 of 1: carbamoyl-phosphate synthase (glutamine-hydrolyzing) (EC 6.3.5.5). Genes: carA (IC617_14735, A0A8J6QLV0)
  hydrogencarbonate + L-glutamine + 2 ATP + H2O = carbamoyl phosphate + L-glutamate + 2 ADP + phosphate + 2 H(+) [RHEA:18633]
  L-glutamine + H2O = L-glutamate + NH4(+) [RHEA:15889]
Step 1 of 1: carbamoyl-phosphate synthase (glutamine-hydrolyzing) (EC 6.3.5.5); carbamoyl-phosphate synthase (ammonia) (EC 6.3.4.16). Genes: carB (IC617_14740, A0A8J6QVM0)
  hydrogencarbonate + L-glutamine + 2 ATP + H2O = carbamoyl phosphate + L-glutamate + 2 ADP + phosphate + 2 H(+) [RHEA:18633]
  hydrogencarbonate + NH4(+) + 2 ATP = carbamoyl phosphate + 2 ADP + phosphate + 2 H(+) [RHEA:18029]

Sub-pathway: L-arginine from L-ornithine and carbamoyl phosphate
Step 2 of 3: argininosuccinate synthase (EC 6.3.4.5). Genes: argG (IC617_00615, A0A8J6QND6)
  L-citrulline + L-aspartate + ATP = 2-(N(omega)-L-arginino)succinate + AMP + diphosphate + H(+) [RHEA:10932]
Step 3 of 3: argininosuccinate lyase (EC 4.3.2.1); amino-acid N-acetyltransferase (EC 2.3.1.1). Genes: argH (IC617_00620, A0A8J6QEX5)
  2-(N(omega)-L-arginino)succinate = fumarate + L-arginine [RHEA:24020]
  L-glutamate + acetyl-CoA = N-acetyl-L-glutamate + CoA + H(+) [RHEA:24292]

Not placed at a step:
Other members. Genes: argR (IC617_14515, A0A8J6UJI1)
